AGORA2 Lactonifactor longoviformis DSM 17459: Phenylalanine metabolism
Organism: Lactonifactor longoviformis DSM 17459
10 reactions and 13 genes.
Reactions are grouped by the subsystem they have in other AGORA2 strains.

reaction | equation | compartment | EC | gene rule | PMID
3-deoxy-D-arabino-heptulosonate 7-phosphate synthetase | D-Erythrose 4-phosphate + H2O + Phosphoenolpyruvate => 2-Dehydro-3-deoxy-D-arabino-heptonate 7-phosphate + phosphate | cytoplasm | 4.1.2.15 | unknown gene and BUA56_RS09030 and BUA56_RS06045 | -
3-dehydroquinate synthase | 2-Dehydro-3-deoxy-D-arabino-heptonate 7-phosphate => 3-Dehydroquinate + phosphate | cytoplasm | 4.2.3.4 | BUA56_RS14145 | -
3-dehydroquinate dehydratase, irreversible | 3-Dehydroquinate => 3-Dehydroshikimate + H2O | cytoplasm | 4.2.1.10 | BUA56_RS00705 | -
shikimate dehydrogenase | 3-Dehydroshikimate + H+ + NADPH <=> NADP+ + Shikimate | cytoplasm | 1.1.1.25 | BUA56_RS20875 or BUA56_RS00710 | -
shikimate kinase | ATP + Shikimate => ADP + H+ + Shikimate 5-phosphate | cytoplasm | 2.7.1.71 | BUA56_RS00350 or BUA56_RS21720 | -
3-phosphoshikimate 1-carboxyvinyltransferase | Phosphoenolpyruvate + Shikimate 5-phosphate <=> 5-O-(1-Carboxyvinyl)-3-phosphoshikimate + phosphate | cytoplasm | 2.5.1.19 | BUA56_RS09020 | -
chorismate synthase | 5-O-(1-Carboxyvinyl)-3-phosphoshikimate => chorismate + phosphate | cytoplasm | 4.2.3.5 | BUA56_RS19190 | -
L-arogenate:2-oxoglutarate aminotransferase | L-Arogenate + Oxaloacetate <=> L-aspartate + Prephenate | cytoplasm | 2.6.1.57 | BUA56_RS13210 | -
prephenate dehydratase | H+ + Prephenate => CO2 + H2O + keto-phenylpyruvate | cytoplasm | 4.2.1.51 | BUA56_RS22215 | -
Phenylalanine Transaminase | 2-Oxoglutarate + L-phenylalanine <=> L-glutamate + keto-phenylpyruvate | cytoplasm | 2.6.1.1, 2.6.1.42, 2.6.1.5, 2.6.1.57, 2.6.1.58, 2.6.1.9 | BUA56_RS13210 or (unknown gene and BUA56_RS13215) | -